AGORA2 Lachnospiraceae nov ERR1022343: NAD metabolism
Organism: Lachnospiraceae nov ERR1022343
12 reactions and 7 genes.
Reactions are grouped by the subsystem they have in other AGORA2 strains.

1. L-aspartate oxidase (ASPO1), EC 1.4.3.16
   L-aspartate + H2O + O2 => Hydrogen peroxide + Ammonium + Oxaloacetate  (cytoplasm)
   Genes: ERR1022343.contigs.RAST.CDS.3224

2. L-aspartate oxidase (ASPO5), EC 1.4.3.16
   L-aspartate + Fumarate => H+ + Iminoaspartate + Succinate  (cytoplasm)

3. L-aspartate oxidase (ASPO6), EC 1.4.3.16
   L-aspartate + O2 => Hydrogen peroxide + H+ + Iminoaspartate  (cytoplasm)
   Genes: ERR1022343.contigs.RAST.CDS.3224

4. NAD Kinase (NADK), EC 2.7.1.23
   ATP + NAD+ => ADP + H+ + NADP+  (cytoplasm)
   Genes: ERR1022343.contigs.RAST.CDS.1899

5. NAD kinase (dTTP) (NADK2), EC 2.7.1.23
   dTTP + NAD+ => dTDP + H+ + NADP+  (cytoplasm)
   Genes: ERR1022343.contigs.RAST.CDS.1899

6. Purine-Nucleoside Phosphorylase (PNP), EC 2.4.2.-, 2.4.2.1
   phosphate + N-Ribosylnicotinamide <=> H+ + Nicotinamide + alpha-D-Ribose 1-phosphate  (cytoplasm)
   Genes: ERR1022343.contigs.RAST.CDS.599

7. nucleotide phosphatase (NP1_r), EC 2.4.2.1
   H+ + Nicotinate + alpha-D-Ribose 1-phosphate <=> Nicotinate D-ribonucleoside + phosphate  (cytoplasm)
   Genes: ERR1022343.contigs.RAST.CDS.599

8. NAD synthase (nh3) (NADS1), EC 6.3.1.5, 6.3.5.1
   ATP + Deamino-NAD+ + Ammonium => AMP + H+ + NAD+ + Diphosphate  (cytoplasm)
   Genes: ERR1022343.contigs.RAST.CDS.2138

9. NAD Synthase (Glutamine-Hydrolysing) (NADS2), EC 6.3.5.1
   ATP + Deamino-NAD+ + L-glutamine + H2O => AMP + L-glutamate + H+ + NAD+ + Diphosphate  (cytoplasm)
   Genes: ERR1022343.contigs.RAST.CDS.2138

10. NAPRTase (NAPRT), EC 2.4.2.11
   H+ + Nicotinate + 5-Phospho-alpha-D-ribose 1-diphosphate => Nicotinate D-ribonucleotide + Diphosphate  (cytoplasm)
   Genes: ERR1022343.contigs.RAST.CDS.2208

11. Nicotinate-Nucleotide Adenylyltransferase (NNATr), EC 2.7.7.1, 2.7.7.18
   ATP + H+ + Nicotinate D-ribonucleotide => Deamino-NAD+ + Diphosphate  (cytoplasm)
   Genes: ERR1022343.contigs.RAST.CDS.1379

12. Nicotinate-nucleotide dimethylbenzimidazole phosphoribosyltransferase (NNDMBRT), EC 2.4.2.21
   5,6-Dimethylbenzimidazole + Nicotinate D-ribonucleotide => N1-(5-Phospho-alpha-D-ribosyl)-5,6-dimethylbenzimidazole + H+ + Nicotinate  (cytoplasm)
   Genes: ERR1022343.contigs.RAST.CDS.2550

Genes: ERR1022343.contigs.RAST.CDS.3224, ERR1022343.contigs.RAST.CDS.1899, ERR1022343.contigs.RAST.CDS.2138, ERR1022343.contigs.RAST.CDS.2208, ERR1022343.contigs.RAST.CDS.1379, ERR1022343.contigs.RAST.CDS.2550, ERR1022343.contigs.RAST.CDS.599